Acetyl-CoA biosynthesis in Barnesiella viscericola DSM 18177

Class: Metabolic intermediate biosynthesis. Proteins placed by automatic annotation (unreviewed entries).

Sub-pathway: acetyl-CoA from acetate
Step 1 of 2: acetate kinase (EC 2.7.2.1). Genes: ackA (BARVI_10035, W0EVA3)
  acetate + ATP = acetyl phosphate + ADP [RHEA:11352]
